# Arginine biosynthesis - Fictibacillus phosphorivorans
KEGG pathway fpn00220
Organism: Fictibacillus phosphorivorans (Prokaryotes > Bacteria > Bacilli > Fictibacillus)
The steps and any description are KEGG's general ones. This genome's genes are matched to them by orthology.
Class: Metabolism > Amino acid metabolism

## Ornithine biosynthesis, glutamate => ornithine (module M00028, complete in this genome)
1) L-Glutamate => N-Acetyl-L-glutamate. Acetyl-CoA + L-Glutamate <=> CoA + N-Acetyl-L-glutamate (R00259, EC 2.3.1.1). Catalysed by glutamate N-acetyltransferase / amino-acid N-acetyltransferase: ABE65_016585.
2) N-Acetyl-L-glutamate => N-Acetyl-L-glutamate 5-phosphate. ATP + N-Acetyl-L-glutamate <=> ADP + N-Acetyl-L-glutamate 5-phosphate (R02649, EC 2.7.2.8). Catalysed by acetylglutamate kinase: ABE65_016580.
3) N-Acetyl-L-glutamate 5-phosphate => N-Acetyl-L-glutamate 5-semialdehyde. N-Acetyl-L-glutamate 5-semialdehyde + Orthophosphate + NADP+ <=> N-Acetyl-L-glutamate 5-phosphate + NADPH + H+ (R03443, EC 1.2.1.38). Catalysed by N-acetyl-gamma-glutamyl-phosphate reductase: ABE65_016590.
4) N-Acetyl-L-glutamate 5-semialdehyde => N-Acetylornithine. N-Acetylornithine + 2-Oxoglutarate <=> N-Acetyl-L-glutamate 5-semialdehyde + L-Glutamate (R02283, EC 2.6.1.11). Catalysed by acetylornithine/N-succinyldiaminopimelate aminotransferase: ABE65_016575.
5) N-Acetylornithine => L-Ornithine. N-Acetylornithine + H2O <=> Acetate + L-Ornithine (R00669, EC 3.5.1.16). Catalysed by acetylornithine deacetylase: ABE65_009405. Alternatively: N-Acetylornithine + L-Glutamate <=> L-Ornithine + N-Acetyl-L-glutamate (R02282, EC 2.3.1.35). Catalysed by glutamate N-acetyltransferase / amino-acid N-acetyltransferase: ABE65_016585.

## Arginine biosynthesis, ornithine => arginine (module M00844, complete in this genome)
1) Carbamoyl phosphate + L-Ornithine => L-Citrulline. Carbamoyl phosphate + L-Ornithine <=> Orthophosphate + L-Citrulline (R01398, EC 2.1.3.3). Catalysed by ornithine carbamoyltransferase: ABE65_016560.
2) L-Citrulline + L-Aspartate => N-(L-Arginino)succinate. ATP + L-Citrulline + L-Aspartate <=> AMP + Diphosphate + N-(L-Arginino)succinate (R01954, EC 6.3.4.5). Catalysed by argininosuccinate synthase: ABE65_015595.
3) N-(L-Arginino)succinate => L-Arginine + Fumarate. N-(L-Arginino)succinate <=> Fumarate + L-Arginine (R01086, EC 4.3.2.1). Catalysed by argininosuccinate lyase: ABE65_015590, ABE65_018425.

## Ornithine-ammonia cycle (module M00978, partly present)
1) Ammonia => L-Glutamine. ATP + L-Glutamate + Ammonia <=> ADP + Orthophosphate + L-Glutamine (R00253, EC 6.3.1.2). Catalysed by glutamine synthetase: ABE65_009120.
2) L-Glutamine => Carbamoyl phosphate. 2 ATP + L-Glutamine + HCO3- + H2O <=> 2 ADP + Orthophosphate + L-Glutamate + Carbamoyl phosphate (R00575, EC 6.3.5.5). Catalysed by carbamoyl-phosphate synthase large subunit: ABE65_008300, ABE65_016565; carbamoyl-phosphate synthase small subunit: ABE65_008295, ABE65_016570.
3) Carbamoyl phosphate => L-Citrulline. Reaction R01398 (ABE65_016560), as in step 1 of module M00844.
4) L-Citrulline => N-(L-Arginino)succinate. Reaction R01954 (ABE65_015595), as in step 2 of module M00844.
5) N-(L-Arginino)succinate => L-Arginine. Reaction R01086 (ABE65_015590, ABE65_018425), as in step 3 of module M00844.
6) L-Arginine => CO2 + Ammonia. Reaction R13308. No gene is listed for this step.

## Further reactions
N-Acetyl-L-citrulline => L-Citrulline. N-Acetyl-L-citrulline + H2O <=> Acetate + L-Citrulline (R09107, EC 3.5.1.16). Catalysed by acetylornithine deacetylase: ABE65_009405.
L-Arginine => L-Ornithine + Urea. L-Arginine + H2O <=> L-Ornithine + Urea (R00551, EC 3.5.3.1). Catalysed by arginase: ABE65_000870.
L-Glutamate <=> Ammonia. L-Glutamate + NAD+ + H2O <=> 2-Oxoglutarate + Ammonia + NADH + H+ (R00243, EC 1.4.1.2). Catalysed by glutamate dehydrogenase: ABE65_013230.
L-Arginine <=> L-Citrulline. 2 L-Arginine + 3 Reduced flavodoxin + 4 Oxygen <=> 2 L-Citrulline + 2 Nitric oxide + 3 Oxidized flavodoxin + 4 H2O (R11711, EC 1.14.14.47). Catalysed by nitric-oxide synthase, bacterial: ABE65_010735.
L-Glutamine => Ammonia. L-Glutamine + H2O <=> L-Glutamate + Ammonia (R00256, EC 3.5.1.2, 6.3.5.5). Catalysed by carbamoyl-phosphate synthase large subunit: ABE65_008300, ABE65_016565; carbamoyl-phosphate synthase small subunit: ABE65_008295, ABE65_016570; phosphoribosylformylglycinamidine synthase subunit PurQ / glutaminase: ABE65_001375.
2-Oxoglutarate => L-Glutamate. L-Aspartate + 2-Oxoglutarate <=> Oxaloacetate + L-Glutamate (R00355, EC 2.6.1.1). Catalysed by aspartate aminotransferase: ABE65_012935.

## Modules complete in this genome
Ornithine biosynthesis, glutamate => ornithine (M00028)
Arginine biosynthesis, ornithine => arginine (M00844)
